A KEGG organism pathway
Organism: Desulfitobacterium hafniense DCB-2 (Prokaryotes > Bacteria > Clostridia > Desulfitobacterium)
Projected from a reference pathway through KEGG orthologs, so not all of it need apply to this organism.

Reactions:
  Acetyl-CoA => Acetoacetyl-CoA. 2 Acetyl-CoA <=> CoA + Acetoacetyl-CoA (R00238, EC 2.3.1.9). Catalysed by acetyl-CoA C-acetyltransferase: Dhaf_0602, Dhaf_0609, Dhaf_2694, Dhaf_2857, Dhaf_3545.
  (R)-Methylmalonyl-CoA <=> Succinyl-CoA (R00833, EC 5.4.99.2). Catalysed by methylmalonyl-CoA mutase, N-terminal domain: Dhaf_2691; methylmalonyl-CoA mutase, C-terminal domain: Dhaf_2692.
  2-Phosphoglycolate => Glycolate. 2-Phosphoglycolate + H2O <=> Glycolate + Orthophosphate (R01334, EC 3.1.3.18). Catalysed by phosphoglycolate phosphatase: Dhaf_1082.
  Glycolate + Oxygen <=> Glyoxylate + Hydrogen peroxide (R00475, EC 1.1.3.15). Catalysed by glycolate dehydrogenase FAD-linked subunit: Dhaf_0707, Dhaf_0708, Dhaf_4382, Dhaf_4383, Dhaf_4518; glycolate dehydrogenase iron-sulfur subunit: Dhaf_0706, Dhaf_4384, Dhaf_4517.
  Hydrogen peroxide => Oxygen. 2 Hydrogen peroxide <=> Oxygen + 2 H2O (R00009, EC 1.11.1.6). Catalysed by catalase: Dhaf_1029, Dhaf_1646.
  Glyoxylate + L-Glutamate => 2-Oxoglutarate + Glycine. Glycine + 2-Oxoglutarate <=> Glyoxylate + L-Glutamate (R00372, EC 2.6.1.-). Catalysed by 2-aminoadipate transaminase: Dhaf_3288.
  Glyoxylate => Glycine. L-Alanine + Glyoxylate <=> Pyruvate + Glycine (R00369, EC 2.6.1.-). Catalysed by 2-aminoadipate transaminase: Dhaf_3288.
  Glycine => L-Serine. 5,10-Methylenetetrahydrofolate + Glycine + H2O <=> Tetrahydrofolate + L-Serine (R00945, EC 2.1.2.1). Catalysed by glycine hydroxymethyltransferase: Dhaf_4826.
  Hydroxypyruvate => D-Glycerate. D-Glycerate + NAD+ <=> Hydroxypyruvate + NADH + H+ (R01388, EC 1.1.1.26, 1.1.1.29, 1.1.1.81). Catalysed by glyoxylate reductase: Dhaf_2820; glycerate dehydrogenase: Dhaf_2079; glyoxylate/hydroxypyruvate/2-ketogluconate reductase: Dhaf_1980.
  Hydroxypyruvate => D-Glycerate. D-Glycerate + NADP+ <=> Hydroxypyruvate + NADPH + H+ (R01392, EC 1.1.1.79, 1.1.1.81). Catalysed by glyoxylate/hydroxypyruvate/2-ketogluconate reductase: Dhaf_1980.
  Glycine => Ammonia. Glycine + Tetrahydrofolate + NAD+ <=> 5,10-Methylenetetrahydrofolate + Ammonia + CO2 + NADH + H+ (R01221, EC 1.4.1.27). Catalysed by glycine cleavage system P protein (glycine dehydrogenase) subunit 1: Dhaf_4037; glycine cleavage system P protein (glycine dehydrogenase) subunit 2: Dhaf_4036; dihydrolipoyl dehydrogenase: Dhaf_4074; glycine cleavage system T protein (aminomethyltransferase): Dhaf_4039; glycine cleavage system H protein: Dhaf_4038.
  Acetyl-CoA + Oxaloacetate <=> Citrate. Citrate + CoA <=> Acetyl-CoA + H2O + Oxaloacetate (R00351, EC 2.3.3.5). Catalysed by 2-methylcitrate synthase: Dhaf_0903.
  (S)-Malate <=> Oxaloacetate. (S)-Malate + NAD+ <=> Oxaloacetate + NADH + H+ (R00342, EC 1.1.1.37). Catalysed by malate dehydrogenase: Dhaf_1799.
  L-Glutamate => L-threo-3-Methylaspartate. L-threo-3-Methylaspartate <=> L-Glutamate (R00262, EC 5.4.99.1). Catalysed by methylaspartate mutase sigma subunit: Dhaf_4403; methylaspartate mutase epsilon subunit: Dhaf_4401.
  L-threo-3-Methylaspartate => Mesaconate. L-threo-3-Methylaspartate <=> Mesaconate + Ammonia (R03696, EC 4.3.1.2). Catalysed by methylaspartate ammonia-lyase: Dhaf_4400.
  Formate <=> CO2. Formate + NAD+ <=> H+ + CO2 + NADH (R00519, EC 1.17.1.9). Catalysed by formate dehydrogenase major subunit: Dhaf_4271; formate dehydrogenase iron-sulfur subunit: Dhaf_4270, Dhaf_4620; formate dehydrogenase subunit gamma: Dhaf_4269.
  Glycolate <=> Glyoxylate. Glycolate + NADP+ <=> Glyoxylate + NADPH + H+ (R00465, EC 1.1.1.79). Catalysed by glyoxylate/hydroxypyruvate/2-ketogluconate reductase: Dhaf_1980.
  Glycolate => Glyoxylate. Glycolate + Acceptor <=> Glyoxylate + Reduced acceptor (R00476, EC 1.1.99.14). Catalysed by glycolate dehydrogenase FAD-linked subunit: Dhaf_0707, Dhaf_0708, Dhaf_4382, Dhaf_4383, Dhaf_4518; glycolate dehydrogenase iron-sulfur subunit: Dhaf_0706, Dhaf_4384, Dhaf_4517.
  Glycolate <=> Glyoxylate. Glycolate + NAD+ <=> Glyoxylate + NADH + H+ (R00717, EC 1.1.1.26, 1.1.1.29). Catalysed by glyoxylate reductase: Dhaf_2820; glycerate dehydrogenase: Dhaf_2079.
  L-Glutamate => L-Glutamine. ATP + L-Glutamate + Ammonia <=> ADP + Orthophosphate + L-Glutamine (R00253, EC 6.3.1.2). Catalysed by glutamine synthetase: Dhaf_0922, Dhaf_0994, Dhaf_1327.
  Hydroxypyruvate <=> 2-Hydroxy-3-oxopropanoate (R01394, EC 5.3.1.22). Catalysed by hydroxypyruvate isomerase: Dhaf_1174.
  D-Glycerate <=> 2-Hydroxy-3-oxopropanoate. D-Glycerate + NAD+ <=> 2-Hydroxy-3-oxopropanoate + NADH + H+ (R01745, EC 1.1.1.60). Catalysed by 2-hydroxy-3-oxopropionate reductase: Dhaf_1173.
  D-Glycerate <=> 2-Hydroxy-3-oxopropanoate. D-Glycerate + NADP+ <=> 2-Hydroxy-3-oxopropanoate + NADPH + H+ (R01747, EC 1.1.1.60). Catalysed by 2-hydroxy-3-oxopropionate reductase: Dhaf_1173.
  D-Glycerate => 2-Phospho-D-glycerate. D-Glycerate + ATP <=> 2-Phospho-D-glycerate + ADP (R08572, EC 2.7.1.165). Catalysed by glycerate 2-kinase: Dhaf_3291.
  Acetate => Acetyl-CoA. ATP + Acetate + CoA <=> AMP + Diphosphate + Acetyl-CoA (R00235, EC 6.2.1.1). Catalysed by acetyl-CoA synthetase: Dhaf_0467.
  4-Hydroxy-2-oxoglutarate <=> Pyruvate + Glyoxylate (R00470, EC 4.1.3.16). Catalysed by 4-hydroxy-2-oxoglutarate aldolase: Dhaf_1978.

Name of this pathway: Glyoxylate and dicarboxylate metabolism - Desulfitobacterium hafniense DCB-2
KEGG pathway dhd00630
Class: Metabolism > Carbohydrate metabolism

Modules complete in this genome:
  Glycine cleavage system (M00621)
